A KEGG organism pathway
Organism: Oppia nitens (Eukaryotes > Animals > other Arthropods > Chelicerates)
Derived from the reference map by orthology, which does not show that the pathway is active here.
Only part of this genome's gene assignments is listed here.

Genes:
eIF2alpha (128952748): translation initiation factor 2 subunit 1 [K03237]
Lst8 (128957320): target of rapamycin complex subunit LST8 [K08266]
128962637: GABA(A) receptor-associated protein [K08341]

Name of this pathway: Integrated stress response (ISR) signaling pathway - Oppia nitens
KEGG pathway ont04156
Class: Cellular Processes > Cell growth and death
